Organism: Mus musculus (translated from human by orthology)
Evidence: text mining, prediction, high-throughput screens or automatic expansion of pathway diagrams; not curated as such by hand

Text-mined or predicted regulation:
Phosphorylation at Ser1083 by Plk4 [REACH, RLIMS-P, Sparser; PMID 26101219, 33280275]
Phosphorylation at Ser1091 by [this gene product] [REACH; PMID 26101219]

Target: Stil
Identifier: Q60988
Protein name: SCL-interrupting locus protein homolog